Alanine and aspartate metabolism in Acaricomes phytoseiuli DSM 14247
Subsystem of AGORA2 Acaricomes phytoseiuli DSM 14247, a genome-scale metabolic model of Acaricomes phytoseiuli DSM 14247, version 2.01. It holds 8 reactions and 9 genes.

- L-alanine + H2O + NAD+ <=> H+ + NADH + Ammonium + Pyruvate in the cytosol. Alanine dehydrogenase (EC 1.4.1.1), encoded by C501_RS0109095.
- L-alanine <=> D-alanine in the cytosol. Alanine Racemase (EC 5.1.1.1), encoded by C501_RS12380 or C501_RS0103010.
- 2 D-alanine + ATP => ADP + D-Alanyl-D-alanine + H+ + phosphate in the cytosol. D-alanine--D-alanine ligase (EC 6.3.2.4), no gene assigned.
- L-aspartate + ATP + L-citrulline => AMP + N(omega)-(L-Arginino)succinate + H+ + Diphosphate in the cytosol. Argininosuccinate Synthase (EC 6.3.4.5), encoded by C501_RS0110595.
- N(omega)-(L-Arginino)succinate <=> L-arginine + Fumarate in the cytosol. Argininosuccinate Lyase (EC 4.3.2.1), encoded by C501_RS0110600.
- L-aspartate + ATP + L-glutamine + H2O => AMP + L-asparagine + L-glutamate + H+ + Diphosphate in the cytosol. Asparagine Synthase (Glutamine-Hydrolysing) (EC 6.3.5.4), encoded by C501_RS0111120.
- 2-Oxoglutarate + L-aspartate <=> L-glutamate + Oxaloacetate in the cytosol. Aspartate Transaminase (EC 2.6.1.1), encoded by C501_RS12550 or C501_RS0105235 or C501_RS0101210.
- L-aspartate => Fumarate + Ammonium in the cytosol. L-aspartase (EC 4.3.1.1), no gene assigned.

Genes: C501_RS0109095, C501_RS12380, C501_RS0103010, C501_RS0110600, C501_RS0110595, C501_RS0111120, C501_RS12550, C501_RS0105235, C501_RS0101210